Carbon fixation pathways in prokaryotes - Nautilia sp. PV-1
KEGG pathway nap00720
Organism: Nautilia sp. PV-1 (Prokaryotes > Bacteria > Campylobacterota > Nautilia)
Projected from a reference pathway through KEGG orthologs, so not all of it need apply to this organism.
Class: Metabolism > Energy metabolism

[Reductive citrate cycle (Arnon-Buchanan cycle) (module M00173, partly present)]
Step 1: Acetyl-CoA => Pyruvate. 2 Reduced ferredoxin + Acetyl-CoA + CO2 + 2 H+ <=> 2 Oxidized ferredoxin + Pyruvate + CoA (R01196, EC 1.2.7.1, 1.2.7.11). Catalysed by pyruvate ferredoxin oxidoreductase alpha subunit: C3L23_01215; pyruvate ferredoxin oxidoreductase beta subunit: C3L23_01220; pyruvate ferredoxin oxidoreductase delta subunit: porD (C3L23_01210); pyruvate ferredoxin oxidoreductase gamma subunit: porC (C3L23_01205); 2-oxoglutarate/2-oxoacid ferredoxin oxidoreductase subunit alpha: C3L23_06470; 2-oxoglutarate/2-oxoacid ferredoxin oxidoreductase subunit beta: C3L23_06465. Alternatively: Pyruvate + CoA + Oxidized flavodoxin <=> Acetyl-CoA + CO2 + Reduced flavodoxin (R10866, EC 1.2.8.1). Catalysed by pyruvate synthase (flavodoxin) subunit C: porC; pyruvate synthase (flavodoxin) subunit D: porD.
Step 2: Pyruvate => Phosphoenolpyruvate. ATP + Pyruvate + H2O <=> AMP + Phosphoenolpyruvate + Orthophosphate (R00199, EC 2.7.9.2). Catalysed by pyruvate, water dikinase: C3L23_03945.
Step 3: Phosphoenolpyruvate => Oxaloacetate. Reaction R00345. No gene is listed for this step.
Step 4: Oxaloacetate => (S)-Malate. (S)-Malate + NAD+ <=> Oxaloacetate + NADH + H+ (R00342, EC 1.1.1.37). Catalysed by malate dehydrogenase: mdh (C3L23_06500).
Step 5: (S)-Malate <=> Fumarate. (S)-Malate <=> Fumarate + H2O (R01082, EC 4.2.1.2). Catalysed by fumarate hydratase subunit alpha: C3L23_06495; fumarate hydratase subunit beta: C3L23_06490.
Step 6: Fumarate <=> Succinate. Quinone + Succinate <=> Hydroquinone + Fumarate (R02164, EC 1.3.5.1). Catalysed by succinate dehydrogenase flavoprotein subunit: C3L23_05370, C3L23_05770; succinate dehydrogenase iron-sulfur subunit: C3L23_05365; succinate dehydrogenase cytochrome b subunit: C3L23_05360, C3L23_05755.
Step 7: Succinate => Succinyl-CoA. ATP + Succinate + CoA <=> ADP + Orthophosphate + Succinyl-CoA (R00405, EC 6.2.1.5). Catalysed by succinyl-CoA synthetase alpha subunit: C3L23_06480; succinyl-CoA synthetase beta subunit: C3L23_06485.
Step 8: Succinyl-CoA => 2-Oxoglutarate. 2 Reduced ferredoxin + Succinyl-CoA + CO2 + 2 H+ <=> 2 Oxidized ferredoxin + 2-Oxoglutarate + CoA (R01197, EC 1.2.7.11, 1.2.7.3). Catalysed by 2-oxoglutarate/2-oxoacid ferredoxin oxidoreductase subunit alpha: C3L23_06470; 2-oxoglutarate/2-oxoacid ferredoxin oxidoreductase subunit beta: C3L23_06465; 2-oxoglutarate ferredoxin oxidoreductase subunit delta: oorD (C3L23_06475); 2-oxoglutarate ferredoxin oxidoreductase subunit gamma: oorC (C3L23_06460).
Step 9: 2-Oxoglutarate => Isocitrate. Isocitrate + NADP+ <=> 2-Oxoglutarate + CO2 + NADPH + H+ (R00267, EC 1.1.1.42). Catalysed by isocitrate dehydrogenase: C3L23_06505.
Step 10: Isocitrate => cis-Aconitate. Isocitrate <=> cis-Aconitate + H2O (R01900, EC 4.2.1.3). Catalysed by aconitate hydratase 2 / 2-methylisocitrate dehydratase: acnB (C3L23_08260).
Step 11: cis-Aconitate => Citrate. Citrate <=> cis-Aconitate + H2O (R01325, EC 4.2.1.3). Catalysed by aconitate hydratase 2 / 2-methylisocitrate dehydratase: acnB.
Step 12: Citrate => (3S)-Citryl-CoA. Reaction R01322. No gene is listed for this step.
Step 13: (3S)-Citryl-CoA => Oxaloacetate + Acetyl-CoA. Reaction R00354. No gene is listed for this step.
* Alternative to steps 12-13: Citrate => Acetyl-CoA. ATP + Citrate + CoA <=> ADP + Orthophosphate + Acetyl-CoA + Oxaloacetate (R00352, EC 2.3.3.8). Catalysed by ATP-citrate lyase alpha-subunit: C3L23_03695; ATP-citrate lyase beta-subunit: C3L23_03690.

[Further reactions]
* Acetyl-CoA => Malonyl-CoA. ATP + Acetyl-CoA + HCO3- <=> ADP + Orthophosphate + Malonyl-CoA (R00742, EC 6.4.1.2). Catalysed by acetyl-CoA carboxylase, biotin carboxylase subunit: accC (C3L23_00305); acetyl-CoA carboxylase carboxyl transferase subunit alpha: C3L23_01505; acetyl-CoA carboxylase carboxyl transferase subunit beta: C3L23_00270; acetyl-CoA carboxylase biotin carboxyl carrier protein: accB (C3L23_00300).
* 10-Formyltetrahydrofolate => 5,10-Methenyltetrahydrofolate. 5,10-Methenyltetrahydrofolate + H2O <=> 10-Formyltetrahydrofolate + H+ (R01655, EC 3.5.4.9). Catalysed by methylenetetrahydrofolate dehydrogenase (NADP+) / methenyltetrahydrofolate cyclohydrolase: C3L23_03910.
* 5,10-Methenyltetrahydrofolate => 5,10-Methylenetetrahydrofolate. 5,10-Methylenetetrahydrofolate + NADP+ <=> 5,10-Methenyltetrahydrofolate + NADPH (R01220, EC 1.5.1.5). Catalysed by methylenetetrahydrofolate dehydrogenase (NADP+) / methenyltetrahydrofolate cyclohydrolase: C3L23_03910.
* Acetate => Acetyl-CoA. ATP + Acetate + CoA <=> AMP + Diphosphate + Acetyl-CoA (R00235, EC 6.2.1.1). Catalysed by acetyl-CoA synthetase: acs (C3L23_05225).
